Lipoprotein biosynthesis (signal peptide cleavage) in Companilactobacillus suantsaicola

Class: Protein modification. Proteins placed by automatic annotation (unreviewed entries).

Other members. Genes: lspA (EGT49_02510, A0A4Z0JNU1)
